# PTP4A2
Organism: Homo sapiens

Predicted complexes listed under this subunit:
- PTP4A2, CNNM1 [hu.MAP3]
- PTP4A2, CNNM1, ARL15 [hu.MAP3]
- PTP4A3, PTP4A2, CNNM4, CNNM2, CNNM1 [hu.MAP2]